MapMan bin: Protein biosynthesis > ribosome biogenesis > large ribosomal subunit (LSU) > LSU proteome > component RPP0
Species: Trochodendron aralioides
Database: MapMan bin assignment (PLAZA 5.0)
Identifier: 17.1.2.1.45
Parent bin: Protein biosynthesis > ribosome biogenesis > large ribosomal subunit (LSU) > LSU proteome

Genes assigned to this bin (3):
- TAR369G0303
- TAR633G2488
- TAR369G0912
